Organism: Manihot esculenta
Source: MapMan bin assignment (MapMan store resource 540)

Genes assigned to this bin (2):
- LOC110601792 (pre-mRNA-processing factor 19 homolog 1)
- LOC110611212 (pre-mRNA-processing factor 19 homolog 1)

MapMan bin: RNA processing > pre-RNA splicing > spliceosome-associated non-snRNP MOS4-associated complex (MAC) > core components > component MAC3
Identifier: 16.1.3.1.4
Parent bin: RNA processing > pre-RNA splicing > spliceosome-associated non-snRNP MOS4-associated complex (MAC) > core components
